FAD biosynthesis in Roseofilum reptotaenium AO1-A

Class: Cofactor biosynthesis. Proteins placed by automatic annotation (unreviewed entries).

Sub-pathway: FAD from FMN
Step 1 of 1: FAD synthase (EC 2.7.7.2); riboflavin kinase (EC 2.7.1.26). Genes: BI308_21090 (A0A1L9QLP8)
  FMN + ATP + H(+) = FAD + diphosphate [RHEA:17237]
  riboflavin + ATP = FMN + ADP + H(+) [RHEA:14357]
